Pentose phosphate pathway in Tsukamurella conjunctivitidis
Subsystem of 2592068.3 (emmamglass/ProbioticsAndWomensHealth), a genome-scale metabolic model of Tsukamurella conjunctivitidis. It holds 19 reactions and 35 genes.
The model file names no subsystems; reactions are grouped by the subsystem or pathway that their identifiers have in BiGG, VMH, KEGG or MetaCyc, so a group may be only a fragment of its pathway.
The model names genes by KEGG entries, such as llp:GH975_03455. These are probably homologs, not this organism's own genes.

1. ATP:2-dehydro-3-deoxy-D-gluconate 6-phosphotransferase (rxn15220_c), EC 2.7.1.45
   2-keto-3-deoxygluconate + ATP ⇌ 2-Dehydro-3-deoxy-D-galactonate 6-phosphate + ADP + H+  (cytosol)
   Genes: llp:GH975_03455 or tsm:ASU32_17135 or avu:BK816_04050

2. Phosphoglucomutase (rxn34262_c), EC 5.4.2.2, 5.4.2.7
   Ribose 1-phosphate ⇌ alpha-D-Ribose 5-phosphate  (cytosol)
   Genes: salx:SALLE_v1c03860 or tsm:ASU32_17110

3. Transketolase (rxn34273_c), EC 2.2.1.1
   D-Xylulose5-phosphate + alpha-D-Ribose 5-phosphate ⇌ Sedoheptulose7-phosphate + Glyceraldehyde3-phosphate  (cytosol)
   Genes: pap:PSPA7_0651 or apv:Apar_0129 or tsm:ASU32_13930

4. 2-Deoxy-D-Ribose-5-Phosphate Acetaldehyde-Lyase (D-Glyceraldehyde-3-Phosphate-Forming) (rxn00784_c), EC 4.1.2.4
   deoxyribose-5-phosphate ⇌ Acetaldehyde + Glyceraldehyde3-phosphate  (cytosol)
   Genes: tsm:ASU32_20855

5. D-Fructose 6-phosphate:D-glyceraldehyde-3-phosphate glycolaldehyde transferase (rxn27536_c), EC 2.2.1.1
   D-Xylulose5-phosphate + D-Erythrose4-phosphate ⇌ Glyceraldehyde3-phosphate + 6-O-phosphonato-beta-D-fructofuranose  (cytosol)
   Genes: pap:PSPA7_0651 or apv:Apar_0129 or tsm:ASU32_13930

6. Transaldolase (rxn33318_c), EC 2.2.1.2
   Glyceraldehyde3-phosphate + Sedoheptulose7-phosphate ⇌ D-fructose-6-phosphate + D-Erythrose4-phosphate  (cytosol)
   Genes: tsm:ASU32_13935

7. 2-Dehydro-3-Deoxy-D-Gluconate-6-Phosphate D-Glyceraldehyde-3-Phosphate-Lyase (rxn03884_c), EC 4.1.2.-, 4.1.2.14
   2-Keto-3-deoxy-6-phosphogluconate ⇌ Pyruvate + Glyceraldehyde3-phosphate  (cytosol)
   Genes: tsm:ASU32_17120

8. Ribokinase (rxn33469_c), EC 2.7.1.15
   D-Ribose + ATP ⇌ ADP + H+ + ribose-5-phosphate  (cytosol)
   Genes: rox:BV494_20890 or pvl:AOB99_08105 or pmr:PMI1528 or tsm:ASU32_08450 or plk:CIK06_09505

9. 5-phosphoribose isomerase (rxn38284_c), EC 5.3.1.6
   ribose-5-phosphate ⇌ D-Ribulose5-phosphate  (cytosol)
   Genes: tsm:ASU32_07970

10. Phosphogluconate Dehydrogenase (Decarboxylating) (rxn38009_c), EC 1.1.1.351, 1.1.1.44
   NADP + 6-Phospho-D-gluconate ⇌ D-Ribulose5-phosphate + NADPH + CO2  (cytosol)
   Genes: tsm:ASU32_08555 or mkr:MKOR_00050 or snu:SPNA45_01674 or tsm:ASU32_00020 or soo:FBF35_00110 or tpr:Tpau_1596

11. Erythrose-4-Phosphate Epimerase (rxn28146_c), EC 5.1.3.1
   D-Ribulose5-phosphate ⇌ D-Xylulose5-phosphate  (cytosol)
   Genes: tsm:ASU32_14165

12. 5-phosphoribose pyrophosphorylase (rxn38273_c), EC 2.7.6.1
   ATP + ribose-5-phosphate ⇌ AMP + H+ + PRPP  (cytosol)
   Genes: tsm:ASU32_05495

13. Deoxyribokinase (rxn01987_c), EC 2.7.1.15
   deoxyribose-5-phosphate + ADP + H+ ⇌ Thyminose + ATP  (cytosol)
   Genes: rox:BV494_20890 or pvl:AOB99_08105 or pmr:PMI1528 or tsm:ASU32_08450 or plk:CIK06_09505

14. ATP:(R)-glycerate 2-phosphotransferase (rxn27876_c), EC 2.7.1.-, 2.7.1.165, 2.7.1.31
   ATP + Glycerate ⇌ ADP + H+ + 2-Phospho-D-glycerate  (cytosol)
   Genes: tsm:ASU32_07255

15. D-glucose:ubiquinone oxidoreductase (rxn15633_c), EC 1.1.5.2
   Q + ALPHA-D-GLUCOSE ⇌ Gluconolactone + QH2  (cytosol)
   Genes: tth:TT_C0202

16. D-Glucono-1,5-lactone lactonohydrolase (rxn01107_c), EC 3.1.1.17
   H2O + Gluconolactone ⇌ GLCN + H+  (cytosol)
   Genes: phr:C6569_16130 or slx:SLAV_34960

17. Gluconokinase (rxn34226_c), EC 2.7.1.12
   GLCN + ATP ⇌ 6-Phospho-D-gluconate + ADP + H+  (cytosol)
   Genes: hyz:AXW84_01000 or tsm:ASU32_11560

18. 6-Phosphogluconolactonase (rxn19018_c), EC 3.1.1.31
   6-phospho-D-glucono-1-5-lactone + H2O ⇌ H+ + 6-Phospho-D-gluconate  (cytosol)
   Genes: tsm:ASU32_13950 or cej:GC089_08350

19. 6-phosphoglucose dehydrogenase (rxn38115_c), EC 1.1.1.49
   NADP + beta-D-Glucose 6-phosphate ⇌ NADPH + H+ + 6-phospho-D-glucono-1-5-lactone  (cytosol)
   Genes: tsm:ASU32_13940 or tsm:ASU32_08965